EMBL GEMs uncultured Termite group 1 bacterium phylotype Rs D17: Alternate Carbon Metabolism
Organism: uncultured Termite group 1 bacterium phylotype Rs D17
29 reactions and 16 genes.
The model file names no subsystems; reactions are grouped by the subsystem or pathway that their identifiers have in BiGG, VMH, KEGG or MetaCyc, so a group may be only a fragment of its pathway.

1. 5-dehydro-D-gluconate reductase, EC 1.1.1.69
   5-Dehydro-D-gluconate + H+ + NADPH <=> D-Gluconate + NADP+  (cytosol)
   Genes: WP_015423080.1

2. Arabinose-5-phosphate isomerase, EC 5.3.1.13
   D-Ribulose 5-phosphate <=> D-Arabinose 5-phosphate  (cytosol)
   Genes: WP_095558827.1

3. Alcohol dehydrogenase (glycerol), EC 1.1.1.72
   D-Glyceraldehyde + H+ + NADH <=> Glycerol + NAD+  (cytosol)

4. Alcohol dehydrogenase (butanol), EC 1.1.1, 1.1.1.-
   NAD+ + Butanol <=> Butanal + H+ + NADH  (cytosol)
   Genes: WP_015423602.1

5. Butyraldehyde:ferredoxin oxidoreductase
   Butanal + H2O + Ferredoxin (oxidized form 4:2) <=> Butyrate (n-C4:0) + 3 H+ + Ferredoxin (reduced form 4:2)  (cytosol)

6. Altronate hydrolase, EC 4.2.1.7
   D-Altronate => 2-Dehydro-3-deoxy-D-gluconate + H2O  (cytosol)

7. 2-dehydro-3-deoxygluconokinase, EC 2.7.1.45
   2-Dehydro-3-deoxy-D-gluconate + ATP => 2-Dehydro-3-deoxy-D-gluconate 6-phosphate + ADP + H+  (cytosol)
   Genes: WP_015423082.1

8. L-fucose isomerase, EC 5.3.1.3
   D Arabinose <=> D-Ribulose  (cytosol)
   Genes: WP_015423488.1

9. Glycerol-3-phosphate dehydrogenase (NADP), EC 1.1.1.94
   Glycerol 3-phosphate + NADP+ <=> Dihydroxyacetone phosphate + H+ + NADPH  (cytosol)
   Genes: WP_015423154.1

10. Tagatose-bisphosphate aldolase, EC 4.1.2.40
   D-Tagatose 1,6-biphosphate <=> Dihydroxyacetone phosphate + Glyceraldehyde 3-phosphate  (cytosol)

11. Glycerol-3-phosphatase, EC 3.1.3.21
   Glycerol 3-phosphate + H2O => Glycerol + Phosphate  (cytosol)

12. Galactokinase, EC 2.7.1.6
   ATP + D-Galactose <=> ADP + Alpha-D-Galactose 1-phosphate + H+  (cytosol)

13. UDPglucose--hexose-1-phosphate uridylyltransferase, EC 2.7.7.12
   Alpha-D-Galactose 1-phosphate + UDPglucose <=> D-Glucose 1-phosphate + UDPgalactose  (cytosol)

14. Phosphoglucomutase, EC 5.4.2.5
   D-Glucose 1-phosphate <=> D-Glucose 6-phosphate  (cytosol)
   Genes: WP_095558652.1 or WP_095558696.1 or WP_095558844.1

15. UDPglucose 4-epimerase, EC 5.1.3.2
   UDPglucose <=> UDPgalactose  (cytosol)
   Genes: WP_095558875.1

16. Galactitol-1-phosphate dehydrogenase, EC 1.1.1.251, 1.1.1.
   Galactitol 1-phosphate + NAD+ <=> H+ + NADH + D-Tagatose 6-phosphate  (cytosol)

17. Phosphofructokinase, EC 2.7.1.56
   ATP + D-Tagatose 6-phosphate => ADP + H+ + D-Tagatose 1,6-biphosphate  (cytosol)
   Genes: WP_095558743.1

18. Glucuronate isomerase (D-glucuronate), EC 5.3.1.12
   D-Glucuronate <=> D-Fructuronate  (cytosol)
   Genes: WP_015423079.1

19. Mannonate oxidoreductase, EC 1.1.1.57
   D-Mannonate + NAD+ <=> D-Fructuronate + H+ + NADH  (cytosol)

20. Glucuronate isomerase (D-galacturonate), EC 5.3.1.12
   D-Galacturonate <=> D-Tagaturonate  (cytosol)
   Genes: WP_015423079.1

21. Tagaturonate reductase, EC 1.1.1.58
   D-Altronate + NAD+ <=> H+ + NADH + D-Tagaturonate  (cytosol)

22. Lactaldehyde dehydrogenase, EC 1.2.1.22
   H2O + L-Lactaldehyde + NAD+ => 2 H+ + L-Lactate + NADH  (cytosol)
   Genes: WP_015423602.1

23. D-mannonate hydrolyase, EC 4.2.1.8
   D-Mannonate => 2-Dehydro-3-deoxy-D-gluconate + H2O  (cytosol)
   Genes: WP_015423081.1

24. Phosphomannomutase, EC 5.4.2.8
   D-Mannose 1-phosphate <=> D-Mannose 6-phosphate  (cytosol)
   Genes: WP_095558844.1 or WP_095558891.1

25. Mannose-6-phosphate isomerase, EC 5.3.1.8
   D-Mannose 6-phosphate <=> D-Fructose 6-phosphate  (cytosol)
   Genes: WP_095558891.1

26. Phosphopentomutase, EC 5.4.2, 5.4.2.2, 5.4.2.7
   Alpha-D-Ribose 1-phosphate <=> Alpha-D-Ribose 5-phosphate  (cytosol)
   Genes: WP_095558844.1

27. Acetate-CoA ligase (ADP-forming), EC 6.2.1.13
   ATP + CoA + Propionate (n-C3:0) => ADP + Phosphate + Propanoyl-CoA  (cytosol)

28. Phosphate acetyltransferase, EC 2.3.1.8
   Phosphate + Propanoyl-CoA => CoA + Propanoyl phosphate  (cytosol)
   Genes: WP_015423353.1

29. Propionate kinase, EC 2.7.2.15
   ADP + Propanoyl phosphate <=> ATP + Propionate (n-C3:0)  (cytosol)
   Genes: WP_015423329.1